Trehalose biosynthesis in Cupriavidus nantongensis

Class: Glycan biosynthesis. Proteins placed by automatic annotation (unreviewed entries).

Member: alpha,alpha-trehalose-phosphate synthase (UDP-forming) (EC 2.4.1.15). Genes: A2G96_03260 (A0A142JFH7)
  D-glucose 6-phosphate + UDP-alpha-D-glucose = alpha,alpha-trehalose 6-phosphate + UDP + H(+) [RHEA:18889]
Member: trehalose-phosphatase (EC 3.1.3.12). Genes: A2G96_03250 (A0A142JFH5)
  alpha,alpha-trehalose 6-phosphate + H2O = alpha,alpha-trehalose + phosphate [RHEA:23420]
Other members. Genes: A2G96_25550 (A0A142JSW1)
